# Arginine biosynthesis - Paenarthrobacter sp. GOM3
KEGG pathway pago00220
Organism: Paenarthrobacter sp. GOM3 (Prokaryotes > Bacteria > Actinomycetota > Paenarthrobacter)
Derived from the reference map by orthology, which does not show that the pathway is active here.
Class: Metabolism > Amino acid metabolism

Ornithine biosynthesis, glutamate => ornithine (module M00028, complete in this genome)
1) L-Glutamate => N-Acetyl-L-glutamate. Acetyl-CoA + L-Glutamate <=> CoA + N-Acetyl-L-glutamate (R00259, EC 2.3.1.1). Catalysed by amino-acid N-acetyltransferase: IRJ34_00770; glutamate N-acetyltransferase / amino-acid N-acetyltransferase: argJ (IRJ34_08180).
2) N-Acetyl-L-glutamate => N-Acetyl-L-glutamate 5-phosphate. ATP + N-Acetyl-L-glutamate <=> ADP + N-Acetyl-L-glutamate 5-phosphate (R02649, EC 2.7.2.8). Catalysed by acetylglutamate kinase: argB (IRJ34_08185).
3) N-Acetyl-L-glutamate 5-phosphate => N-Acetyl-L-glutamate 5-semialdehyde. N-Acetyl-L-glutamate 5-semialdehyde + Orthophosphate + NADP+ <=> N-Acetyl-L-glutamate 5-phosphate + NADPH + H+ (R03443, EC 1.2.1.38). Catalysed by N-acetyl-gamma-glutamyl-phosphate reductase: argC (IRJ34_08175).
4) N-Acetyl-L-glutamate 5-semialdehyde => N-Acetylornithine. N-Acetylornithine + 2-Oxoglutarate <=> N-Acetyl-L-glutamate 5-semialdehyde + L-Glutamate (R02283, EC 2.6.1.11). Catalysed by acetylornithine/N-succinyldiaminopimelate aminotransferase: IRJ34_08190.
5) N-Acetylornithine <=> L-Ornithine. N-Acetylornithine + L-Glutamate <=> L-Ornithine + N-Acetyl-L-glutamate (R02282, EC 2.3.1.35). Catalysed by glutamate N-acetyltransferase / amino-acid N-acetyltransferase: argJ.

Arginine biosynthesis, ornithine => arginine (module M00844, complete in this genome)
1) Carbamoyl phosphate + L-Ornithine => L-Citrulline. Carbamoyl phosphate + L-Ornithine <=> Orthophosphate + L-Citrulline (R01398, EC 2.1.3.3). Catalysed by ornithine carbamoyltransferase: argF (IRJ34_08195).
2) L-Citrulline + L-Aspartate => N-(L-Arginino)succinate. ATP + L-Citrulline + L-Aspartate <=> AMP + Diphosphate + N-(L-Arginino)succinate (R01954, EC 6.3.4.5). Catalysed by argininosuccinate synthase: IRJ34_08205.
3) N-(L-Arginino)succinate => L-Arginine + Fumarate. N-(L-Arginino)succinate <=> Fumarate + L-Arginine (R01086, EC 4.3.2.1). Catalysed by argininosuccinate lyase: argH (IRJ34_08210).

Ornithine-ammonia cycle (module M00978, partly present)
1) Ammonia => L-Glutamine. ATP + L-Glutamate + Ammonia <=> ADP + Orthophosphate + L-Glutamine (R00253, EC 6.3.1.2). Catalysed by glutamine synthetase: glnA (IRJ34_08670), glnA (IRJ34_08715).
2) L-Glutamine => Carbamoyl phosphate. 2 ATP + L-Glutamine + HCO3- + H2O <=> 2 ADP + Orthophosphate + L-Glutamate + Carbamoyl phosphate (R00575, EC 6.3.5.5). Catalysed by carbamoyl-phosphate synthase large subunit: carB (IRJ34_11425); carbamoyl-phosphate synthase small subunit: carA (IRJ34_11430).
3) Carbamoyl phosphate => L-Citrulline. Reaction R01398 (argF), as in step 1 of module M00844.
4) L-Citrulline => N-(L-Arginino)succinate. Reaction R01954 (IRJ34_08205), as in step 2 of module M00844.
5) N-(L-Arginino)succinate => L-Arginine. Reaction R01086 (argH), as in step 3 of module M00844.
6) L-Arginine => CO2 + Ammonia. Reaction R13308. No gene is listed for this step.

Further reactions
  L-Glutamate <=> Ammonia. L-Glutamate + NAD+ + H2O <=> 2-Oxoglutarate + Ammonia + NADH + H+ (R00243, EC 1.4.1.2). Catalysed by glutamate dehydrogenase: IRJ34_13450.
  L-Glutamate <=> Ammonia. L-Glutamate + NADP+ + H2O <=> 2-Oxoglutarate + Ammonia + NADPH + H+ (R00248, EC 1.4.1.4). Catalysed by glutamate dehydrogenase (NADP+): gdhA (IRJ34_16335).
  L-Glutamine => Ammonia. L-Glutamine + H2O <=> L-Glutamate + Ammonia (R00256, EC 3.5.1.2, 6.3.5.5). Catalysed by glutaminase: IRJ34_15435; carbamoyl-phosphate synthase large subunit: carB; carbamoyl-phosphate synthase small subunit: carA; phosphoribosylformylglycinamidine synthase subunit PurQ / glutaminase: purQ (IRJ34_02705).
  Urea => Ammonia + HCO3-. Urea + 2 H2O <=> HCO3- + 2 Ammonia (R13420, EC 3.5.1.5). Catalysed by urease subunit alpha: ureC (IRJ34_00950); urease subunit beta: IRJ34_00945; urease subunit gamma: IRJ34_00940.
  2-Oxoglutarate => L-Glutamate. L-Alanine + 2-Oxoglutarate <=> Pyruvate + L-Glutamate (R00258, EC 2.6.1.2). Catalysed by alanine-synthesizing transaminase: IRJ34_14130, IRJ34_17905.
  2-Oxoglutarate => L-Glutamate. L-Aspartate + 2-Oxoglutarate <=> Oxaloacetate + L-Glutamate (R00355, EC 2.6.1.1). Catalysed by aspartate aminotransferase: IRJ34_07825, IRJ34_14880.

Modules complete in this genome
  Ornithine biosynthesis, glutamate => ornithine (M00028)
  Arginine biosynthesis, ornithine => arginine (M00844)
